1-deoxy-D-xylulose 5-phosphate biosynthesis in Affinibrenneria salicis

Class: Metabolic intermediate biosynthesis. Proteins placed by automatic annotation (unreviewed entries).

Sub-pathway: 1-deoxy-D-xylulose 5-phosphate from D-glyceraldehyde 3-phosphate and pyruvate
Step 1 of 1: 1-deoxy-D-xylulose-5-phosphate synthase (EC 2.2.1.7). Genes: dxs (FJU30_12455, A0A5J5G2H1)
  D-glyceraldehyde 3-phosphate + pyruvate + H(+) = 1-deoxy-D-xylulose 5-phosphate + CO2 [RHEA:12605]
